(R)-pantothenate biosynthesis in Caballeronia sordidicola

Class: Cofactor biosynthesis. Proteins placed by automatic annotation (unreviewed entries).

Sub-pathway: (R)-pantoate from 3-methyl-2-oxobutanoate
Step 1 of 2: 3-methyl-2-oxobutanoate hydroxymethyltransferase (EC 2.1.2.11). Genes: panB (AWB64_05912, A0A158IBG1), panB (BSU04_00205, A0A226XD61), panB (PAMC26510_27035, A0A242MDA1)
  (6R)-5,10-methylene-5,6,7,8-tetrahydrofolate + 3-methyl-2-oxobutanoate + H2O = 2-dehydropantoate + (6S)-5,6,7,8-tetrahydrofolate [RHEA:11824]
Step 2 of 2: 2-dehydropantoate 2-reductase (EC 1.1.1.169). Genes: AWB64_01564 (A0A158FPK1), AWB64_01836 (A0A158FUZ6), AWB64_02545 (A0A158GC85), AWB64_03336 (A0A158GRC5), AWB64_04306 (A0A158H835), AWB64_04544 (A0A158HGK2), BSU04_42720 (A0A226WMD9), BSU04_28155 (A0A226WVI2), BSU04_04075 (A0A226X9H3), PAMC26510_32090 (A0A242M748), PAMC26510_32460 (A0A242M7L9), PAMC26510_20175 (A0A242MP60), PAMC26510_10645 (A0A242N0E6), PAMC26510_09655 (A0A242N192)
  (R)-pantoate + NADP(+) = 2-dehydropantoate + NADPH + H(+) [RHEA:16233]

Sub-pathway: beta-alanine from L-aspartate
Step 1 of 1: aspartate 1-decarboxylase (EC 4.1.1.11). Genes: panD (AWB64_03744, A0A158GZ39), panD (BSU04_28865, A0A226WWI2), panD (PAMC26510_31365, A0A242M7M7)
  L-aspartate + H(+) = beta-alanine + CO2 [RHEA:19497]

Sub-pathway: (R)-pantothenate from (R)-pantoate and beta-alanine
Step 1 of 1: pantoate--beta-alanine ligase (AMP-forming) (EC 6.3.2.1). Genes: panC (AWB64_03745, A0A158GYR6), panC (BSU04_28870, A0A226WVE9), panC (PAMC26510_31370, A0A242M7M8)
  (R)-pantoate + beta-alanine + ATP = (R)-pantothenate + AMP + diphosphate + H(+) [RHEA:10912]
